Pathway: Biosynthesis of various plant secondary metabolites - Microbacterium oryzae
KEGG pathway moj00999
Organism: Microbacterium oryzae (Prokaryotes > Bacteria > Actinomycetota > Microbacterium)
Derived from the reference map by orthology, which does not show that the pathway is active here.
Class: Metabolism > Biosynthesis of other secondary metabolites

Reactions:
* L-Methionine => S-Adenosyl-L-methionine. Orthophosphate + Diphosphate + S-Adenosyl-L-methionine <=> ATP + L-Methionine + H2O (R00177, EC 2.5.1.6). Catalysed by S-adenosylmethionine synthetase: D7D94_03855.
* cis-beta-D-Glucosyl-2-hydroxycinnamate => cis-2-Hydroxycinnamate. cis-beta-D-Glucosyl-2-hydroxycinnamate + H2O <=> cis-2-Hydroxycinnamate + D-Glucose (R04998, EC 3.2.1.21). Catalysed by beta-glucosidase: D7D94_11705; beta-glucosidase: D7D94_00890, D7D94_09580, D7D94_11780.
* 3-Dehydroshikimate => 3,5-Dehydroshikimate. 3-Dehydroshikimate + NADP+ <=> 3,5-Dehydroshikimate + NADPH + H+ (R12885, EC 1.1.1.25). Catalysed by shikimate dehydrogenase: D7D94_04470.
